Pathway: Carbon fixation in photosynthetic organisms - Cordyceps militaris
KEGG pathway cmt00710
Organism: Cordyceps militaris (Eukaryotes > Fungi > Ascomycetes > Sordariomycetes)
Projected from a reference pathway through KEGG orthologs, so not all of it need apply to this organism.
Class: Metabolism > Energy metabolism

[Reductive pentose phosphate cycle (Calvin cycle) (module M00165, partly present)]
1. CO2 + D-Ribulose 1,5-bisphosphate => 3-Phospho-D-glycerate. Reaction R00024. No gene is listed for this step.
2. 3-Phospho-D-glycerate => 3-Phospho-D-glyceroyl phosphate. ATP + 3-Phospho-D-glycerate <=> ADP + 3-Phospho-D-glyceroyl phosphate (R01512, EC 2.7.2.3). Catalysed by phosphoglycerate kinase: CCM_08269.
3. 3-Phospho-D-glyceroyl phosphate => D-Glyceraldehyde 3-phosphate. D-Glyceraldehyde 3-phosphate + Orthophosphate + NAD+ <=> 3-Phospho-D-glyceroyl phosphate + NADH + H+ (R01061, EC 1.2.1.12). Catalysed by glyceraldehyde 3-phosphate dehydrogenase (phosphorylating): CCM_04549.
4. D-Glyceraldehyde 3-phosphate <=> Glycerone phosphate (R01015, EC 5.3.1.1). Catalysed by triosephosphate isomerase (TIM): CCM_01674.
5. D-Glyceraldehyde 3-phosphate + Glycerone phosphate => D-Fructose 1,6-bisphosphate. D-Fructose 1,6-bisphosphate <=> Glycerone phosphate + D-Glyceraldehyde 3-phosphate (R01068, EC 4.1.2.13). Catalysed by fructose-bisphosphate aldolase, class II: CCM_08255, CCM_06361, CCM_00743.
6. D-Fructose 1,6-bisphosphate => D-Fructose 6-phosphate. D-Fructose 1,6-bisphosphate + H2O <=> D-Fructose 6-phosphate + Orthophosphate (R00762, EC 3.1.3.11). Catalysed by fructose-1,6-bisphosphatase I: CCM_00341.
7. D-Fructose 6-phosphate + D-Glyceraldehyde 3-phosphate <=> D-Erythrose 4-phosphate + D-Xylulose 5-phosphate (R01067, EC 2.2.1.1). Catalysed by transketolase: CCM_00667, CCM_00345.
8. D-Erythrose 4-phosphate + Glycerone phosphate => Sedoheptulose 1,7-bisphosphate. Sedoheptulose 1,7-bisphosphate <=> Glycerone phosphate + D-Erythrose 4-phosphate (R01829, EC 4.1.2.13). Catalysed by fructose-bisphosphate aldolase, class II: CCM_08255, CCM_06361, CCM_00743.
9. From the product of step 7: D-Erythrose 4-phosphate + D-Fructose 6-phosphate => Sedoheptulose 7-phosphate + D-Glyceraldehyde 3-phosphate. Sedoheptulose 7-phosphate + D-Glyceraldehyde 3-phosphate <=> D-Erythrose 4-phosphate + D-Fructose 6-phosphate (R08575, EC 2.2.1.2). Catalysed by transaldolase: CCM_08905, CCM_03324.
10. From the product of step 8: Sedoheptulose 1,7-bisphosphate => Sedoheptulose 7-phosphate. Sedoheptulose 1,7-bisphosphate + H2O <=> Sedoheptulose 7-phosphate + Orthophosphate (R01845, EC 3.1.3.37). Catalysed by sedoheptulose-bisphosphatase: CCM_02605.
11. Sedoheptulose 7-phosphate + D-Glyceraldehyde 3-phosphate <=> D-Ribose 5-phosphate + D-Xylulose 5-phosphate (R01641, EC 2.2.1.1). Catalysed by transketolase: CCM_00667, CCM_00345.
12. D-Ribose 5-phosphate <=> D-Ribulose 5-phosphate (R01056, EC 5.3.1.6). Catalysed by ribose 5-phosphate isomerase A: CCM_00462; ribose 5-phosphate isomerase B: CCM_01641, CCM_08256.
13. From the product of step 11: D-Xylulose 5-phosphate => D-Ribulose 5-phosphate. D-Ribulose 5-phosphate <=> D-Xylulose 5-phosphate (R01529, EC 5.1.3.1). Catalysed by ribulose-phosphate 3-epimerase: CCM_09525.
14. D-Ribulose 5-phosphate => D-Ribulose 1,5-bisphosphate. Reaction R01523. No gene is listed for this step.

[C4-dicarboxylic acid cycle, phosphoenolpyruvate carboxykinase type (module M00170, partly present)]
1. Phosphoenolpyruvate => Oxaloacetate. Reaction R00345. No gene is listed for this step.
2. Oxaloacetate <=> L-Aspartate. L-Aspartate + 2-Oxoglutarate <=> Oxaloacetate + L-Glutamate (R00355, EC 2.6.1.1). Catalysed by aspartate aminotransferase, cytoplasmic: CCM_05388; aspartate aminotransferase, mitochondrial: CCM_07489.
3. L-Aspartate <=> Oxaloacetate. Reaction R00355 (CCM_05388, CCM_07489), as in step 2 of module M00170.
4. Oxaloacetate => Phosphoenolpyruvate. ATP + Oxaloacetate <=> ADP + Phosphoenolpyruvate + CO2 (R00341, EC 4.1.1.49). Catalysed by phosphoenolpyruvate carboxykinase (ATP): CCM_04470.

[Further reactions]
* Oxaloacetate => (S)-Malate. (S)-Malate + NAD+ <=> Oxaloacetate + NADH + H+ (R00342, EC 1.1.1.37). Catalysed by malate dehydrogenase: CCM_05260, CCM_05784.
* Pyruvate <=> L-Alanine. L-Alanine + 2-Oxoglutarate <=> Pyruvate + L-Glutamate (R00258, EC 2.6.1.2). Catalysed by alanine transaminase: CCM_04522.
* (S)-Malate <=> Pyruvate + CO2. (S)-Malate + NADP+ <=> Pyruvate + CO2 + NADPH + H+ (R00216, EC 1.1.1.40). Catalysed by malate dehydrogenase (oxaloacetate-decarboxylating)(NADP+): CCM_07785.
